EMBL GEMs Ezakiella massiliensis Marseille P2951: NAD Metabolism
Organism: Ezakiella massiliensis Marseille P2951
3 reactions and 1 gene.
The model file names no subsystems; reactions are grouped by the subsystem or pathway that their identifiers have in BiGG, VMH, KEGG or MetaCyc, so a group may be only a fragment of its pathway.

1. Nicotinate-mononucleotide adenylyltransferase, EC 6.3.5.1
   ATP + Deamino-NAD+ + L-Glutamine + H2O → AMP + L-Glutamate + H+ + Nicotinamide adenine dinucleotide + Diphosphate  (cytosol)
   Genes: WP_083427796.1

2. Nucleotide phosphatase, EC 2.4.2.1
   H+ + Nicotinate + Alpha-D-Ribose 1-phosphate → Phosphate + Nicotinate D-ribonucleoside  (cytosol)

3. Nicotinate D-ribonucleotide synthase (ATP), EC 2.7.1.173
   ATP + Nicotinate D-ribonucleoside → ADP + H+ + Nicotinate D-ribonucleotide  (cytosol)